Hexose metabolism in Clytia hemisphaerica

Class: Carbohydrate metabolism. Proteins placed by automatic annotation (unreviewed entries).

Member: aldose 1-epimerase (EC 5.1.3.3). Genes: CLYHEMG010877 (A0A7M5WM66)
  alpha-D-glucose = beta-D-glucose [RHEA:10264]
  alpha-D-galactose = beta-D-galactose [RHEA:28675]
Member: hexokinase (EC 2.7.1.1); glucokinase (EC 2.7.1.2). Genes: CLYHEMG011187 (A0A7M5VFT6)
  D-glucose + ATP = D-glucose 6-phosphate + ADP + H(+) [RHEA:17825]
  a D-hexose + ATP = a D-hexose 6-phosphate + ADP + H(+) [RHEA:22740]
  D-fructose + ATP = D-fructose 6-phosphate + ADP + H(+) [RHEA:16125]
